One subsystem of EMBL GEMs Flavihumibacter petaseus NBRC 106054, a genome-scale metabolic model of Flavihumibacter petaseus NBRC 106054: 4 reactions and 5 genes.
The model file names no subsystems; reactions are grouped by the subsystem or pathway that their identifiers have in BiGG, VMH, KEGG or MetaCyc, so a group may be only a fragment of its pathway.

1. Deoxycytidine kinase, EC 2.7.1.145, 2.7.1.213, 2.7.1.74
   ATP + Deoxycytidine → ADP + DCMP + H+  (cytosol)
   Genes: WP_046367185.1

2. Deoxyinosine kinase
   ATP + Deoxyinosine → ADP + DIMP  (cytosol)
   Genes: WP_046369481.1

3. Phosphoribosylformylglycinamidine synthase, EC 6.3.5.3
   ATP + N2-Formyl-N1-(5-phospho-D-ribosyl)glycinamide + L-Glutamine + H2O → ADP + 2-(Formamido)-N1-(5-phospho-D-ribosyl)acetamidine + L-Glutamate + 2 H+ + Phosphate  (cytosol)
   Genes: WP_046367178.1 and WP_046370665.1 and WP_046370911.1

4. Uricase, EC 1.7.3.3
   2 H2O + O2 + Urate → Allantoin + CO2 + Hydrogen peroxide  (cytosol)

Subsystem: Nucleotides and nucleic acids